Amino sugar and nucleotide sugar metabolism in Puccinia graminis f. sp. tritici (strain CRL 75-36-700-3 / race SCCL)
Subsystem of Path2Models BMID000000142840, a genome-scale metabolic model of Puccinia graminis f. sp. tritici (strain CRL 75-36-700-3 / race SCCL). It holds 31 reactions and 32 genes.
The model assigns no subsystems; reactions are grouped by the KEGG pathway of their KEGG reaction, so a group may be only a fragment of its pathway. Arrows are two-way because the pipeline did not curate directions.

1. UDP-glucose:NAD+ 6-oxidoreductase, EC 1.1.1.22
   H2O + UDP-D-glucose(2-) + 2 NAD(+) <-> 3 H(+) + 2 NADH(2-) + UDP-alpha-D-glucuronate(3-)  (intracellular)
   Genes: PGTG_03905

2. NADH:ferricytochrome-b5 oxidoreductase, EC 1.6.2.2
   2 ferrocytochrome b5 + NAD(+) <-> NADH(2-) + 2 ferricytochrome b5  (intracellular)
   Genes: PGTG_00846 or PGTG_03910

3. UDP-D-glucuronate carboxy-lyase (UDP-D-xylose-forming), EC 4.1.1.35
   H(+) + UDP-alpha-D-glucuronate(3-) <-> CO(2) + UDP-alpha-D-xylose  (intracellular)
   Genes: PGTG_01121

4. GDP-L-fucose:NADP+ 4-oxidoreductase (3,5-epimerizing), EC 1.1.1.271
   H(+) + GDP-4-dehydro-6-deoxy-alpha-D-mannose(2-) + NADPH <-> GDP-beta-L-fucose(2-) + NADP(+)  (intracellular)
   Genes: PGTG_18451

5. GDP-mannose 4,6-hydro-lyase (GDP-4-dehydro-6-deoxy-D-mannose-forming), EC 4.2.1.47
   H2O + GDP-4-dehydro-6-deoxy-alpha-D-mannose(2-) <-> GDP-alpha-D-mannose  (intracellular)
   Genes: PGTG_03607

6. GTP:alpha-D-mannose-1-phosphate guanylyltransferase, EC 2.7.7.13
   H(+) + GTP + alpha-D-mannose 1-phosphate(2-) <-> diphosphate(3-) + GDP-alpha-D-mannose  (intracellular)
   Genes: PGTG_11653 or PGTG_17414 or PGTG_17834

7. GDP:D-mannose-1-phosphate guanylyltransferase, EC 2.7.7.22
   H(+) + GDP-alpha-D-mannose + phosphate <-> H(+) + GDP(2-) + alpha-D-mannose 1-phosphate(2-)  (intracellular)
   Genes: PGTG_11653 or PGTG_17414 or PGTG_17834

8. UTP:alpha-D-glucose-1-phosphate uridylyltransferase, EC 2.7.7.9
   H(+) + diphosphate(3-) + UDP-D-glucose(2-) <-> H(+) + UTP (3-) + alpha-D-glucose 1-phosphate(2-)  (intracellular)
   Genes: PGTG_17649

9. alpha-D-Glucose 1-phosphate 1,6-phosphomutase, EC 5.4.2.10, 5.4.2.2, 5.4.2.5, 5.4.2.6, 5.4.2.8
   alpha-D-glucose 6-phosphate(2-) <-> alpha-D-glucose 1-phosphate(2-)  (intracellular)
   Genes: PGTG_06082

10. UDP-glucose:alpha-D-galactose-1-phosphate uridylyltransferase, EC 2.7.7.12
   alpha-D-galactose 1-phosphate(2-) + UDP-D-glucose(2-) <-> alpha-D-glucose 1-phosphate(2-) + UDP-alpha-D-galactose  (intracellular)
   Genes: PGTG_11040

11. UDP-glucose 4-epimerase, EC 5.1.3.2
   UDP-D-glucose(2-) <-> UDP-alpha-D-galactose  (intracellular)
   Genes: PGTG_06254

12. UTP:alpha-D-galactose-1-phosphate uridylyltransferase, EC 2.7.7.10
   H(+) + diphosphate(3-) + UDP-alpha-D-galactose <-> H(+) + UTP (3-) + alpha-D-galactose 1-phosphate(2-)  (intracellular)
   Genes: PGTG_11040

13. ATP:D-galactose 1-phosphotransferase, EC 2.7.1.6
   H(+) + alpha-D-galactose 1-phosphate(2-) + ADP <-> ATP + D-galactopyranose  (intracellular)
   Genes: PGTG_07973

14. UTP:N-acetyl-alpha-D-glucosamine-1-phosphate uridylyltransferase, EC 2.7.7.23
   H(+) + diphosphate(3-) + UDP-N-acetyl-alpha-D-glucosamine(2-) <-> H(+) + UTP (3-) + N-acetyl-alpha-D-glucosamine 1-phosphate(2-)  (intracellular)
   Genes: PGTG_14905

15. N-Acetyl-D-glucosamine 1-phosphate 1,6-phosphomutase, EC 5.4.2.3
   N-acetyl-D-glucosamine 6-phosphate <-> N-acetyl-alpha-D-glucosamine 1-phosphate(2-)  (intracellular)
   Genes: PGTG_05011

16. acetyl-CoA:D-glucosamine-6-phosphate N-acetyltransferase, EC 2.3.1.4
   H(+) + CoA + N-acetyl-D-glucosamine 6-phosphate <-> acetyl-CoA(4-) + 2-ammonio-2-deoxy-D-glucopyranose 6-phosphate(1-)  (intracellular)
   Genes: PGTG_02341

17. L-glutamine:D-fructose-6-phosphate isomerase (deaminating), EC 2.6.1.16
   L-glutamine zwitterion + beta-D-fructofuranose 6-phosphate(2-) <-> 2-ammonio-2-deoxy-D-glucopyranose 6-phosphate(1-) + L-glutamate  (intracellular)
   Genes: PGTG_19602

18. ATP:D-glucosamine 6-phosphotransferase, EC 2.7.1.1, 2.7.1.59, 2.7.1.8
   H(+) + 2-ammonio-2-deoxy-D-glucopyranose 6-phosphate(1-) + ADP <-> ATP + 2-ammonio-2-deoxy-D-glucopyranose  (intracellular)
   Genes: PGTG_18333 or PGTG_20026

19. D-glucosamine-6-phosphate aminohydrolase (ketol isomerizing), EC 3.5.99.6
   H2O + 2-ammonio-2-deoxy-D-glucopyranose 6-phosphate(1-) <-> NH4(+) + beta-D-fructofuranose 6-phosphate(2-)  (intracellular)
   Genes: PGTG_19602

20. alpha-D-Glucose 6-phosphate ketol-isomerase, EC 5.3.1.9
   beta-D-fructofuranose 6-phosphate(2-) <-> alpha-D-glucose 6-phosphate(2-)  (intracellular)
   Genes: PGTG_07534

21. ATP:alpha-D-glucose 6-phosphotransferase, EC 2.7.1.1, 2.7.1.2
   H(+) + alpha-D-glucose 6-phosphate(2-) + ADP <-> ATP + alpha-D-glucose  (intracellular)
   Genes: PGTG_18333 or PGTG_20026

22. Polyphosphate:D-glucose 6-phosphotransferase, EC 2.7.1.63
   an oligophosphate + alpha-D-glucose <-> an oligophosphate + alpha-D-glucose 6-phosphate(2-)  (intracellular)
   Genes: PGTG_18333 or PGTG_20026

23. ATP:D-fructose 6-phosphotransferase, EC 2.7.1.1, 2.7.1.4
   H(+) + ADP + beta-D-fructofuranose 6-phosphate(2-) <-> beta-D-fructofuranose + ATP  (intracellular)
   Genes: PGTG_18333 or PGTG_20026

24. D-mannose-6-phosphate aldose-ketose-isomerase, EC 5.3.1.8
   beta-D-fructofuranose 6-phosphate(2-) <-> D-mannopyranose 6-phosphate(2-)  (intracellular)
   Genes: PGTG_07085

25. ATP:D-mannose 6-phosphotransferase, EC 2.7.1.1, 2.7.1.7
   H(+) + D-mannopyranose 6-phosphate(2-) + ADP <-> D-mannopyranose + ATP  (intracellular)
   Genes: PGTG_18333 or PGTG_20026

26. Protein-N(pai)-phosphohistidine:sugar N(pai)-phosphotransferase, EC 2.7.1.69
   2 H(+) + D-mannopyranose 6-phosphate(2-) + Protein histidine <-> D-mannopyranose + Protein N(pi)-phospho-L-histidine  (intracellular)
   Genes: PGTG_18333 or PGTG_20026

27. N-Acetyl-D-glucosamine-6-phosphate amidohydrolase, EC 3.5.1.25
   H2O + N-acetyl-D-glucosamine 6-phosphate <-> acetate + 2-ammonio-2-deoxy-D-glucopyranose 6-phosphate(1-)  (intracellular)
   Genes: PGTG_02341

28. chitobiose N-acetylglucosaminohydrolase, EC 3.2.1.52
   N,N'-diacetylchitobiose + H2O <-> 2 N-acetyl-D-glucosamine  (intracellular)
   Genes: PGTG_17123

29. D-Mannitol:NAD+ 2-oxidoreductase, EC 3.2.1.14
   H2O + chitin <-> N-acetyl-D-glucosamine + chitin  (intracellular)
   Genes: PGTG_02094 or PGTG_10168

30. [1,4-(N-Acetyl-beta-D-glucosaminyl)]n glycanohydrolase, EC 3.2.1.14
   H2O + chitin <-> N-acetyl-D-glucosaminide + chitin  (intracellular)
   Genes: PGTG_02094 or PGTG_10168

31. UDP-N-acetyl-D-glucosamine:chitin 4-beta-N-acetylglucosaminyl-transferase, EC 2.4.1.16
   UDP + chitin <-> UDP-N-acetyl-alpha-D-glucosamine(2-) + chitin  (intracellular)
   Genes: PGTG_03325 or PGTG_04483 or PGTG_08730 or PGTG_10666 or PGTG_14920 or PGTG_17815 or PGTG_21586